Organism: Aeromicrobium yanjiei. Proteins placed by automatic annotation (unreviewed entries).

Sub-pathway: 1-deoxy-D-xylulose 5-phosphate from D-glyceraldehyde 3-phosphate and pyruvate
Step 1 of 1: 1-deoxy-D-xylulose-5-phosphate synthase (EC 2.2.1.7). Genes: dxs (GEV26_07750, A0A5Q2MJG9)
  D-glyceraldehyde 3-phosphate + pyruvate + H(+) = 1-deoxy-D-xylulose 5-phosphate + CO2 [RHEA:12605]

Pathway: 1-deoxy-D-xylulose 5-phosphate biosynthesis (metabolic intermediate biosynthesis) in Aeromicrobium yanjiei.
